Glutathione metabolism in Actinoplanes utahensis

Class: Sulfur metabolism. Proteins placed by automatic annotation (unreviewed entries).

Member: glutathione gamma-glutamate hydrolase (EC 3.4.19.13); gamma-glutamyltransferase (EC 2.3.2.2). Genes: MB27_18850 (A0A0A6UL63)
  glutathione + H2O = L-cysteinylglycine + L-glutamate [RHEA:28807]
  an N-terminal (5-L-glutamyl)-[peptide] + an alpha-amino acid = 5-L-glutamyl amino acid + an N-terminal L-alpha-aminoacyl-[peptide] [RHEA:23904]
  an S-substituted glutathione + H2O = an S-substituted L-cysteinylglycine + L-glutamate [RHEA:59468]
